phosphatidylcholine acyl editing

Organism: Amaranthus hypochondriacus
Source: AhypochondriacusCyc enzyme list, placed on PMN pathways by enzyme name (computationally predicted pathway/genome database)

Identifier: PWY-6803
Pathway class: Fatty Acid and Lipid Biosynthesis
Linked pathways: a long-chain fatty acyl-CoA -> diacylglycerol and triacylglycerol biosynthesis; an acyl-CoA -> diacylglycerol and triacylglycerol biosynthesis
Evidence in the reference record: computational

Summary (from the reference record of this pathway):
Triacyglycerols (TAG) from vegetable oils are a major source of essential fatty acids in human diet, namely polyunsaturated fatty acids (PUFA) linoleate (18:2) and linolenate (18:3). In oilseeds, TAG is synthesized via the Kennedy pathway, where the precursor diacylglycerol (DAG) is de novo synthesized from glycerol-3-phosphate. In addition to the Kennedy pathway, there are several other paths supplying DAG for TAG biosynthesis during seed development in plants [PMID 19329563]. They involve a reverse activity of CDP-choline:1,2-diacylglycerol cholinephosphotransferas, and/or a novel enzyme phosphatidylcholine:diacylglycerol cholinephosphotransferase. Since further desaturation of 18:1 to form 18:2 and 18:3 occurs mainly in phosphatidylcholine (PC), these alternative paths can provide PC-derived DAG species which are enriched in PUFA for TAG synthesis. Further more, an acyl editing (acyl exchange) mechanism also exists that can further enrich PUFA in oilseed TAG [PMID 19329563]. Acyl exchange between acyl-CoA and PC has been detected in a number of plant species including microsomal preparations of developing safflower cotyledons [PMID 6497849] and developing soybean embryos [PMID 19329563]. Further experiments are required to reveal whether a reverse activity of acyl-CoA:lysophosphatidylcholine acyltransferase (LPCAT, 2.3.1.23) or a phospholipase A (3.1.1.4, 3.1.1.32), or both are involved in acyl-CoA and lysophosphatidylcholine generation [PMID 19329563]. In either case, PC-derived acyl-CoAs, which are rich in PUFA, can feed into the Kennedy pathway for TAG synthesis. Lysophosphatidylcholines can be converted back to PC to replenish the PC pool by the forward reaction of 2.3.1.23. In addition, in the forward reaction de novo synthesized acyl-CoAs can be incorporated into PC.

Reaction steps:
1. a phosphatidylcholine + H2O => a 1-lysophosphatidylcholine + a fatty acid + H+ (EC 3.1.1.32; PHOSPHOLIPASE-A1-RXN)
   enzyme: phospholipase A1, encoded by AH013087, AH000425, AH015019, AH018324, AH014847, AH021074, AH021405, AH021244, AH021404, AH021512, AH006372, AH011406, AH011988, AH011128, AH011129, AH010189, AH011358, AH007723, AH010973, AH011130, AH009371, AH009363, AH002613
2. a phosphatidylcholine + H2O => a 2-lysophosphatidylcholine + a fatty acid + H+ (EC 3.1.1.4; PHOSPHOLIPASE-A2-RXN)
   enzyme: phosphatidylcholine sn-2 acylhydrolase, encoded by AH000122, AH013276, AH001791, AH023400, AH021074, AH020946, AH014249, AH006310, AH006372, AH006080, AH006081, AH006083, AH006078, AH011041, AH011358, AH008376, AH009363, AH003472, AH003480, AH003473
3. a phosphatidylcholine + coenzyme A <=> an acyl-CoA + a 2-lysophosphatidylcholine (EC 2.3.1.23; 2.3.1.23-RXN)
   enzyme: 1-acylglycerophosphocholine O-acyltransferase, encoded by AH022046, AH006474, AH006476, AH012351, AH007603, AH019527
   follows step 1
4. a long-chain fatty acid + coenzyme A + ATP => a long-chain fatty acyl-CoA + diphosphate + AMP (EC 6.2.1.3; RXN-7904)
   enzyme: Very long-chain acyl-CoA synthetase, encoded by AH000118, AH002111, AH001862, AH018086, AH005186, AH017664, AH011319, AH007557, AH009570, AH008872, AH002724
   follows step 2, 1

Genes (56): AH013087, AH000425, AH015019, AH018324, AH014847, AH021074, AH021405, AH021244, AH021404, AH021512, AH006372, AH011406, AH011988, AH011128, AH011129, AH010189, AH011358, AH007723, AH010973, AH011130, AH009371, AH009363, AH002613, AH000122, AH013276, AH001791, AH023400, AH020946, AH014249, AH006310, AH006080, AH006081, AH006083, AH006078, AH011041, AH008376, AH003472, AH003480, AH003473, AH022046, AH006474, AH006476, AH012351, AH007603, AH019527, AH000118, AH002111, AH001862, AH018086, AH005186, AH017664, AH011319, AH007557, AH009570, AH008872, AH002724
